3-deoxy-D-manno-octulosonate biosynthesis in Azospirillum cavernae

Class: Carbohydrate biosynthesis. Proteins placed by automatic annotation (unreviewed entries).

Sub-pathway: 3-deoxy-D-manno-octulosonate from D-ribulose 5-phosphate
Step 2 of 3: 3-deoxy-8-phosphooctulonate synthase (EC 2.5.1.55). Genes: kdsA (D3877_05360, A0A418W1Y8)
  D-arabinose 5-phosphate + phosphoenolpyruvate + H2O = 3-deoxy-alpha-D-manno-2-octulosonate-8-phosphate + phosphate [RHEA:14053]
